# Amino sugar and nucleotide sugar metabolism - Ascidia mentula (solitary sea squirt)
KEGG pathway amen00520
Organism: Ascidia mentula (solitary sea squirt)
Derived from the reference map by orthology, which does not show that the pathway is active here.
Only part of this genome's gene assignments is listed here.
Class: Metabolism > Glycan biosynthesis and metabolism

Reactions
* alpha-D-Glucose 6-phosphate <=> D-Glucose 1-phosphate. D-Glucose 1-phosphate <=> alpha-D-Glucose 6-phosphate (R00959, EC 5.4.2.2). Catalysed by phosphoglucomutase: LOC145894137 (145894137).
* UDP-glucose => UDP-glucuronate. UDP-glucose + H2O + 2 NAD+ <=> UDP-glucuronate + 2 NADH + 2 H+ (R00286, EC 1.1.1.22). Catalysed by UDPglucose 6-dehydrogenase: LOC145912308 (145912308).
* UDP-glucose <=> UDP-alpha-D-galactose (R00291, EC 5.1.3.2). Catalysed by UDP-glucose 4-epimerase: LOC145905909 (145905909), LOC145912969 (145912969), LOC145913758 (145913758).
